A KEGG organism pathway
Organism: Thioploca ingrica (Prokaryotes > Bacteria > other Gammaproteobacteria > Thioploca)
Genes are placed on KEGG's reference pathway by orthology. The organism may not use every step.

Reaction sequence 1
(1) Acetyl-CoA + Oxaloacetate <=> Citrate. Citrate + CoA <=> Acetyl-CoA + H2O + Oxaloacetate (R00351, EC 2.3.3.1). Catalysed by citrate synthase: THII_3783.
(2) Citrate <=> cis-Aconitate. Citrate <=> cis-Aconitate + H2O (R01325, EC 4.2.1.3). Catalysed by aconitate hydratase 2 / 2-methylisocitrate dehydratase: THII_1862.
(3) cis-Aconitate <=> Isocitrate. Isocitrate <=> cis-Aconitate + H2O (R01900, EC 4.2.1.3). Catalysed by aconitate hydratase 2 / 2-methylisocitrate dehydratase: THII_1862.
(4) Isocitrate => Glyoxylate. Isocitrate <=> Succinate + Glyoxylate (R00479, EC 4.1.3.1). Catalysed by isocitrate/methylisocitrate lyase: THII_0533.
(5) Acetyl-CoA + Glyoxylate <=> (S)-Malate. (S)-Malate + CoA <=> Acetyl-CoA + H2O + Glyoxylate (R00472, EC 2.3.3.9). Catalysed by malate synthase: THII_0534.
(6) (S)-Malate <=> Oxaloacetate. (S)-Malate + NAD+ <=> Oxaloacetate + NADH + H+ (R00342, EC 1.1.1.37). Catalysed by malate dehydrogenase: THII_3446.

Reaction sequence 2 (genes listed for only part of it)
(1) D-Ribulose 1,5-bisphosphate => 2-Phosphoglycolate + 3-Phospho-D-glycerate. D-Ribulose 1,5-bisphosphate + Oxygen <=> 3-Phospho-D-glycerate + 2-Phosphoglycolate (R03140, EC 4.1.1.39). Catalysed by ribulose-bisphosphate carboxylase large chain: THII_3311; ribulose-bisphosphate carboxylase small chain: THII_3312.
(2) 2-Phosphoglycolate => Glycolate. 2-Phosphoglycolate + H2O <=> Glycolate + Orthophosphate (R01334, EC 3.1.3.18). Catalysed by phosphoglycolate phosphatase: THII_3430, THII_3701.
(3) Glycolate + Oxygen <=> Glyoxylate + Hydrogen peroxide (R00475, EC 1.1.3.15). Catalysed by glycolate dehydrogenase FAD-linked subunit: THII_2764; glycolate dehydrogenase FAD-binding subunit: THII_0985; glycolate dehydrogenase iron-sulfur subunit: THII_1716.
(4) Hydrogen peroxide => Oxygen. 2 Hydrogen peroxide <=> Oxygen + 2 H2O (R00009, EC 1.11.1.6). Catalysed by catalase: THII_1376.
(5) From the product of step 3: Glyoxylate + L-Glutamate => 2-Oxoglutarate + Glycine. Glycine + 2-Oxoglutarate <=> Glyoxylate + L-Glutamate (R00372, EC 2.6.1.44). Catalysed by alanine-glyoxylate transaminase / serine-glyoxylate transaminase / serine-pyruvate transaminase: THII_1889.
  Alternative to step 5: Glyoxylate => Glycine. L-Alanine + Glyoxylate <=> Pyruvate + Glycine (R00369, EC 2.6.1.44). Catalysed by alanine-glyoxylate transaminase / serine-glyoxylate transaminase / serine-pyruvate transaminase: THII_1889.
(6) Glycine => L-Serine. 5,10-Methylenetetrahydrofolate + Glycine + H2O <=> Tetrahydrofolate + L-Serine (R00945, EC 2.1.2.1). Catalysed by glycine hydroxymethyltransferase: THII_0595.
(7) L-Serine + Glyoxylate <=> Hydroxypyruvate + Glycine (R00588, EC 2.6.1.45). Catalysed by alanine-glyoxylate transaminase / serine-glyoxylate transaminase / serine-pyruvate transaminase: THII_1889.
(8) Hydroxypyruvate => D-Glycerate. Reaction R01388 or R01392. No gene is listed for this step.
(9) D-Glycerate => 3-Phospho-D-glycerate. Reaction R01514. No gene is listed for this step.
(10) From the product of step 7: Glycine => Ammonia. Glycine + Tetrahydrofolate + NAD+ <=> 5,10-Methylenetetrahydrofolate + Ammonia + CO2 + NADH + H+ (R01221, EC 1.4.1.27). Catalysed by glycine cleavage system P protein (glycine dehydrogenase) subunit 1: THII_2084; glycine cleavage system P protein (glycine dehydrogenase) subunit 2: THII_2594; dihydrolipoyl dehydrogenase: THII_3258, THII_3443; glycine cleavage system T protein (aminomethyltransferase): THII_2082; glycine cleavage system H protein: THII_2083.

Further reactions
  Acetyl-CoA => Acetoacetyl-CoA. 2 Acetyl-CoA <=> CoA + Acetoacetyl-CoA (R00238, EC 2.3.1.9). Catalysed by acetyl-CoA C-acetyltransferase: THII_0839.
  Acetoacetyl-CoA => (R)-3-Hydroxybutanoyl-CoA. (R)-3-Hydroxybutanoyl-CoA + NADP+ <=> Acetoacetyl-CoA + NADPH + H+ (R01977, EC 1.1.1.36). Catalysed by acetoacetyl-CoA reductase: THII_0837.
  Glycolate => Glyoxylate. Glycolate + Acceptor <=> Glyoxylate + Reduced acceptor (R00476, EC 1.1.99.14). Catalysed by glycolate dehydrogenase FAD-linked subunit: THII_2764; glycolate dehydrogenase FAD-binding subunit: THII_0985; glycolate dehydrogenase iron-sulfur subunit: THII_1716.
  L-Glutamate => L-Glutamine. ATP + L-Glutamate + Ammonia <=> ADP + Orthophosphate + L-Glutamine (R00253, EC 6.3.1.2). Catalysed by glutamine synthetase: THII_0257.
  D-Glycerate <=> 2-Hydroxy-3-oxopropanoate. D-Glycerate + NAD+ <=> 2-Hydroxy-3-oxopropanoate + NADH + H+ (R01745, EC 1.1.1.60). Catalysed by 2-hydroxy-3-oxopropionate reductase: THII_3596.
  D-Glycerate <=> 2-Hydroxy-3-oxopropanoate. D-Glycerate + NADP+ <=> 2-Hydroxy-3-oxopropanoate + NADPH + H+ (R01747, EC 1.1.1.60). Catalysed by 2-hydroxy-3-oxopropionate reductase: THII_3596.
  D-Glycerate => 2-Phospho-D-glycerate. D-Glycerate + ATP <=> 2-Phospho-D-glycerate + ADP (R08572, EC 2.7.1.165). Catalysed by glycerate 2-kinase: THII_2275.
  Acetate => Acetyl-CoA. ATP + Acetate + CoA <=> AMP + Diphosphate + Acetyl-CoA (R00235, EC 6.2.1.1). Catalysed by acetyl-CoA synthetase: THII_1554.

The pathway described above: Glyoxylate and dicarboxylate metabolism - Thioploca ingrica
KEGG pathway tig00630
Class: Metabolism > Carbohydrate metabolism

Modules complete in this genome
  Glyoxylate cycle (M00012)
  Glycine cleavage system (M00621)
